Path2Models BMID000000140253: C5-Branched dibasic acid metabolism
Organism: Rahnella sp. (strain Y9602)
7 reactions and 14 genes.
The model assigns no subsystems; reactions are grouped by the KEGG pathway of their KEGG reaction, so a group may be only a fragment of its pathway. Arrows are two-way because the pipeline did not curate directions.

1. R03898, EC 4.2.1.35
   H2O + citraconate(2-) ⇌ D-erythro-3-methylmalate(2-)  (intracellular)
   Genes: Rahaq_1384 or Rahaq_1385 or Rahaq_3748 or Rahaq_3749

2. (2R,3S)-3-methylmalate:NAD+ oxidoreductase, EC 1.1.1.85, 1.1.1.n5
   NADH(2-) + CO(2) + 2-oxobutanoate ⇌ D-erythro-3-methylmalate(2-) + NAD(+)  (intracellular)
   Genes: Rahaq_3747

3. (R)-2-Methylmalate hydro-lyase, EC 4.2.1.35
   H2O + citraconate(2-) ⇌ D-citramalate(2-)  (intracellular)
   Genes: Rahaq_1384 or Rahaq_1385 or Rahaq_3748 or Rahaq_3749

4. pyruvate:pyruvate acetaldehydetransferase (decarboxylating), EC 2.2.1.6, 4.1.3.18
   H(+) + 2 pyruvate ⇌ CO(2) + 2-acetyllactate  (intracellular)
   Genes: Rahaq_3742 or Rahaq_3743 or Rahaq_3858 or Rahaq_4274 or Rahaq_4275

5. 2-Acetolactate carboxy-lyase, EC 4.1.1.5
   H(+) + 2-acetyllactate ⇌ CO(2) + (R)-acetoin  (intracellular)
   Genes: Rahaq_3857

6. 4-hydroxy-4-methyl-2-oxoglutarate pyruvate-lyase (pyruvate-forming), EC 4.1.3.17
   2 pyruvate ⇌ 4-hydroxy-4-methyl-2-oxoglutarate(2-)  (intracellular)
   Genes: Rahaq_2668

7. Itaconate:CoA ligase (ADP-forming), EC 6.2.1.5
   CoA + itaconate(2-) + ATP ⇌ itaconyl-CoA(5-) + ADP + phosphate  (intracellular)
   Genes: Rahaq_3146 or Rahaq_3147